Organism: Formosa agariphila KMM 3901. Proteins placed by automatic annotation (unreviewed entries).

Sub-pathway: L-threonine from L-aspartate
Step 1 of 5: aspartate kinase (EC 2.7.2.4). Genes: BN863_1280 (T2KGG2), BN863_32740 (T2KRA5)
  L-aspartate + ATP = 4-phospho-L-aspartate + ADP [RHEA:23776]
Step 1 of 5: aspartate kinase (EC 2.7.2.4); homoserine dehydrogenase (EC 1.1.1.3). Genes: BN863_3510 (T2KI15), BN863_14100 (T2KJQ4)
  L-aspartate + ATP = 4-phospho-L-aspartate + ADP [RHEA:23776]
  L-homoserine + NAD(+) = L-aspartate 4-semialdehyde + NADH + H(+) [RHEA:15757]
  L-homoserine + NADP(+) = L-aspartate 4-semialdehyde + NADPH + H(+) [RHEA:15761]
Step 2 of 5: aspartate-semialdehyde dehydrogenase (EC 1.2.1.11). Genes: asd (BN863_360, T2KH73)
  L-aspartate 4-semialdehyde + phosphate + NADP(+) = 4-phospho-L-aspartate + NADPH + H(+) [RHEA:24284]
Step 4 of 5: homoserine kinase (EC 2.7.1.39). Genes: thrB (BN863_14090, T2KL06)
  L-homoserine + ATP = O-phospho-L-homoserine + ADP + H(+) [RHEA:13985]
Step 5 of 5: threonine synthase (EC 4.2.3.1). Genes: BN863_14080 (T2KK29)
  O-phospho-L-homoserine + H2O = L-threonine + phosphate [RHEA:10840]

Pathway: L-threonine biosynthesis (amino-acid biosynthesis) in Formosa agariphila KMM 3901.
